Organism: Cyanidioschyzon merolae
Source: MapMan bin assignment (Mercator4 X4, Ensembl Plants 39)

Genes assigned to this bin (1):
- CYME_CMK297C (probable ribonuclease HI large subunit)

MapMan bin: Cell cycle > interphase > DNA replication > maturation > ribonuclease H2 complex > subunit A
Identifier: 13.2.2.4.1.1
Parent bin: Cell cycle > interphase > DNA replication > maturation > ribonuclease H2 complex
